# Photosynthesis > photophosphorylation > photosystem I > assembly and maintenance > assembly factor (HCF101)

Organism: Lotus japonicus
Source: MapMan bin assignment (PLAZA 5.0)

Genes assigned to this bin (1):
- Lj2g0016022

Identifier: 1.1.4.3.1
Parent bin: Photosynthesis > photophosphorylation > photosystem I > assembly and maintenance
